Mismatch repair - Halosimplex litoreum
KEGG pathway hlt03430
Organism: Halosimplex litoreum (Prokaryotes > Archaea > Methanobacteriota > Halosimplex)
The steps and any description are KEGG's general ones. This genome's genes are matched to them by orthology.
Class: Genetic Information Processing > Replication and repair

Genes
mutS (I7X12_03650): DNA mismatch repair protein MutS [K03555]
mutS (I7X12_14380): DNA mismatch repair protein MutS [K03555]
I7X12_09045: endonuclease MutS2 [K07456]
I7X12_18930: DNA mismatch repair protein [K07456]
mutL (I7X12_14495): DNA mismatch repair endonuclease MutL [K03572]
I7X12_11605: ATP-dependent helicase [K03657; EC 5.6.2.4]
I7X12_08835: DHH family phosphoesterase [K07462; EC 3.1.-.-]
ligA (I7X12_13570): NAD-dependent DNA ligase LigA [K01972; EC 6.5.1.2]
I7X12_01015: Dam family site-specific DNA-(adenine-N6)-methyltransferase [K06223; EC 2.1.1.72]
I7X12_08725: DNA polymerase sliding clamp [K04802]
I7X12_13095: single-stranded DNA binding protein [K07466]
I7X12_18280: ATP-dependent DNA ligase [K10747; EC 6.5.1.1, 6.5.1.6, 6.5.1.7]
